Photosynthesis > photophosphorylation > chlororespiration > NADH dehydrogenase-like (NDH) complex > subcomplex A > component NdhI
Eragrostis curvula, MapMan bin assignment (PLAZA 5.0)

Identifier: 1.1.8.1.2.2
Parent bin: Photosynthesis > photophosphorylation > chlororespiration > NADH dehydrogenase-like (NDH) complex > subcomplex A

Genes assigned to this bin (1):
- EJB05_36092
